CMP-3-deoxy-D-manno-octulosonate biosynthesis in Candidatus Uabimicrobium amorphum

Class: Nucleotide-sugar biosynthesis. Proteins placed by automatic annotation (unreviewed entries).

Sub-pathway: CMP-3-deoxy-D-manno-octulosonate from 3-deoxy-D-manno-octulosonate and CTP
Step 1 of 1: 3-deoxy-manno-octulosonate cytidylyltransferase (EC 2.7.7.38). Genes: kdsB (UABAM_02452, A0A5S9F2X9)
  3-deoxy-alpha-D-manno-oct-2-ulosonate + CTP = CMP-3-deoxy-beta-D-manno-octulosonate + diphosphate [RHEA:23448]
